AGORA2 Paeniclostridium sordellii SSCC35109: Pyruvate metabolism
Organism: Paeniclostridium sordellii SSCC35109
18 reactions and 20 genes.
Reactions are grouped by the subsystem they have in other AGORA2 strains.

1. aldehyde dehydrogenase (aminoacetaldehyde, nad[c]), EC 1.2.1.3
   Aminoacetaldehyde + Water + Nicotinamide adenine dinucleotide <=> Glycine + 2 proton + Nicotinamide adenine dinucleotide - reduced  (cytoplasm)
   Genes: Paeniclostridium_sordellii_SSCC35109__.RAST.CDS.492

2. acetaldehyde dehydrogenase (acetylating), EC 1.2.1.10
   Acetaldehyde + Coenzyme A + Nicotinamide adenine dinucleotide <=> Acetyl-CoA + proton + Nicotinamide adenine dinucleotide - reduced  (cytoplasm)
   Genes: Paeniclostridium_sordellii_SSCC35109__.RAST.CDS.2956

3. Acetyl-CoA:carbon-dioxide ligase (ADP-forming), EC 6.4.1.2
   Acetyl-CoA + Carboxybiotin-carboxyl-carrier protein => Holocarboxylase (biotin covalent bound to Lys residue of apoC) + Malonyl-CoA  (cytoplasm)
   Genes: (Paeniclostridium_sordellii_SSCC35109__.RAST.CDS.998 or Paeniclostridium_sordellii_SSCC35109__.RAST.CDS.1554) and (Paeniclostridium_sordellii_SSCC35109__.RAST.CDS.998 or Paeniclostridium_sordellii_SSCC35109__.RAST.CDS.1553)

4. Pyruvate-flavodoxin oxidoreductase (EC 1.2.7.-), EC 1.2.7.1
   Acetyl-CoA + Carbon dioxide + Reduced ferredoxin <=> Coenzyme A + Oxidized ferredoxin + proton + Pyruvate  (cytoplasm)
   Genes: Paeniclostridium_sordellii_SSCC35109__.RAST.CDS.193 or Paeniclostridium_sordellii_SSCC35109__.RAST.CDS.2548

5. D-Lactate Dehydrogenase, EC 1.1.1.28
   D-lactate + Nicotinamide adenine dinucleotide <=> proton + Nicotinamide adenine dinucleotide - reduced + Pyruvate  (cytoplasm)
   Genes: Paeniclostridium_sordellii_SSCC35109__.RAST.CDS.2969

6. pyruvate formate lyase, EC 2.3.1.54
   Coenzyme A + Pyruvate => Acetyl-CoA + Formate  (cytoplasm)
   Genes: Paeniclostridium_sordellii_SSCC35109__.RAST.CDS.3054 or Paeniclostridium_sordellii_SSCC35109__.RAST.CDS.3332 or Paeniclostridium_sordellii_SSCC35109__.RAST.CDS.3053 or Paeniclostridium_sordellii_SSCC35109__.RAST.CDS.3333

7. phosphotransacetylase, EC 2.3.1.8
   Acetyl-CoA + hydrogenphosphate <=> Acetyl phosphate + Coenzyme A  (cytoplasm)

8. acetate kinase, EC 2.7.2.1
   Acetate + ATP <=> Acetyl phosphate + ADP  (cytoplasm)
   Genes: Paeniclostridium_sordellii_SSCC35109__.RAST.CDS.2633

9. alcohol dehydrogenase (glycerol), EC 1.1.1.1
   D-Glyceraldehyde + proton + Nicotinamide adenine dinucleotide - reduced <=> Glycerol + Nicotinamide adenine dinucleotide  (cytoplasm)
   Genes: Paeniclostridium_sordellii_SSCC35109__.RAST.CDS.2956 or Paeniclostridium_sordellii_SSCC35109__.RAST.CDS.1845

10. alcohol dehydrogenase (butanol), EC 1.1.1.-
   butanol + Nicotinamide adenine dinucleotide <=> Butanal + proton + Nicotinamide adenine dinucleotide - reduced  (cytoplasm)
   Genes: Paeniclostridium_sordellii_SSCC35109__.RAST.CDS.1264 and unknown gene

11. D-Lactate dehydrogenase irreversible, EC 1.1.2.4, 1.1.2.5
   2 Ferricytochrome c + D-lactate => 2 Ferrocytochrome C + 2 proton + Pyruvate  (cytoplasm)
   Genes: Paeniclostridium_sordellii_SSCC35109__.RAST.CDS.2969

12. D-lactate dehydrogenase, EC 1.1.2.4
   D-lactate + Ubiquinone-8 => Pyruvate + Ubiquinol-8  (cytoplasm)
   Genes: Paeniclostridium_sordellii_SSCC35109__.RAST.CDS.2969

13. L-Lactate dehydrogenase, irreversible
   2 Ferricytochrome c + L-lactate => 2 Ferrocytochrome C + 2 proton + Pyruvate  (cytoplasm)
   Genes: Paeniclostridium_sordellii_SSCC35109__.RAST.CDS.1682 or Paeniclostridium_sordellii_SSCC35109__.RAST.CDS.2767

14. L-Lactate dehydrogenase (ubiquinone), EC 1.1.2.3
   L-lactate + Ubiquinone-8 => Pyruvate + Ubiquinol-8  (cytoplasm)
   Genes: Paeniclostridium_sordellii_SSCC35109__.RAST.CDS.2767 or Paeniclostridium_sordellii_SSCC35109__.RAST.CDS.1682

15. L-Lactate dehydrogenase (menaquinone), EC 1.1.2.3
   L-lactate + Menaquinone 8 => Menaquinol 8 + Pyruvate  (cytoplasm)
   Genes: Paeniclostridium_sordellii_SSCC35109__.RAST.CDS.2767 or Paeniclostridium_sordellii_SSCC35109__.RAST.CDS.1682

16. Malic Enzyme (NADP), EC 1.1.1.40
   L-malate + Nicotinamide adenine dinucleotide phosphate => Carbon dioxide + Nicotinamide adenine dinucleotide phosphate - reduced + Pyruvate  (cytoplasm)
   Genes: Paeniclostridium_sordellii_SSCC35109__.RAST.CDS.1940

17. Methylglyoxal Synthase, EC 4.2.3.3
   Dihydroxyacetone phosphate => methylglyoxal + hydrogenphosphate  (cytoplasm)
   Genes: Paeniclostridium_sordellii_SSCC35109__.RAST.CDS.220

18. Lactoylglutathione Lyase, EC 4.4.1.5
   Reduced glutathione + methylglyoxal => (R)-S-lactoylglutathionate(1-)  (cytoplasm)
   Genes: Paeniclostridium_sordellii_SSCC35109__.RAST.CDS.3341